Cobalamine/B12 biosynthesis in Methanococcus maripaludis S2

Genome GCF_000011585.1 (Euryarchaeota); 18 of 24 orthologous groups present.

- CysG, Uroporphyrinogen-III C-methyltransferase (COG0007; EC 2.1.1.107): MMP_RS05005 (WP_011170910.1, 239 aa)
  uroporphyrinogen III + 2 S-adenosyl-L-methionine = precorrin-2 + 2 S-adenosyl-L-homocysteine + H(+)
- CobF, Precorrin-2 methylase (COG2243; EC 2.1.1.130): MMP_RS01705 (WP_011170263.1, 228 aa)
  precorrin-2 + S-adenosyl-L-methionine = precorrin-3A + S-adenosyl-L-homocysteine + H(+)
- CobJ, Precorrin-3B methylase (COG1010; EC 2.1.1.131): MMP_RS04940 (WP_011170897.1, 250 aa)
  precorrin-3B + S-adenosyl-L-methionine = precorrin-4 + S-adenosyl-L-homocysteine + 3 H(+)
- CobM, Precorrin-4 methylase (COG2875; EC 2.1.1.133;EC 2.1.1.271): MMP_RS08560 (WP_011171606.1, 254 aa)
  precorrin-4 + S-adenosyl-L-methionine = precorrin-5 + S-adenosyl-L-homocysteine; Co-precorrin-4 + S-adenosyl-L-methionine = Co-precorrin-5A + S-adenosyl-L-homocysteine + H(+)
- CobK, Precorrin-6x reductase (COG2099; EC 1.3.1.54): MMP_RS03155 (WP_011170543.1, 248 aa)
  precorrin-6B + NADP(+) = precorrin-6A + NADPH + 2 H(+)
- CobL, Precorrin-6B methylase 1 (COG2241; EC 2.1.1.132): MMP_RS06315 (WP_011171171.1, 246 aa)
  precorrin-6B + 2 S-adenosyl-L-methionine = precorrin-8X + 2 S-adenosyl-L-homocysteine + CO2 + 3 H(+)
- CobL, Precorrin-6B methylase 2 (COG2242; EC 2.1.1.132): MMP_RS06285 (WP_011171165.1, 181 aa)
  precorrin-6B + 2 S-adenosyl-L-methionine = precorrin-8X + 2 S-adenosyl-L-homocysteine + CO2 + 3 H(+)
- CobH, Precorrin-8X methylmutase CbiC/CobH (COG2082; EC 5.4.99.61): MMP_RS01760 (WP_011170274.1, 210 aa)
  precorrin-8X + 3 H(+) = hydrogenobyrinate
- CobN, Cobalamin biosynthesis protein CobN, Mg-chelatase (COG1429; EC 6.6.1.2): MMP_RS02615 (WP_232500691.1, 2062 aa)
  hydrogenobyrinate a,c-diamide + Co(2+) + ATP + H2O = cob(II)yrinate a,c diamide + ADP + phosphate + 5 H(+)
- CobT2, Cobalamin biosynthesis cobaltochelatase CobT subunit (COG4547; EC 6.6.1.2): MMP_RS01485 (WP_048064045.1, 892 aa)
  hydrogenobyrinate a,c-diamide + Co(2+) + ATP + H2O = cob(II)yrinate a,c diamide + ADP + phosphate + 5 H(+)
- CobQ, Cobyric acid synthase (COG1492; EC 6.3.5.10): MMP_RS00190 (WP_011169972.1, 483 aa), MMP_RS06255 (WP_011171159.1, 492 aa)
  adenosylcob(III)yrinate a,c-diamide + 4 L-glutamine + 4 ATP + 4 H2O = adenosylcob(III)yrate + 4 L-glutamate + 4 ADP + 4 phosphate + 4 H(+)
- CbiB, Cobalamin biosynthesis protein CobD/CbiB (COG1270; EC 6.3.1.10): MMP_RS04930 (WP_011170895.1, 306 aa)
  (1) (R)-1-aminopropan-2-yl phosphate + adenosylcob(III)yrate + ATP = adenosylcob(III)inamide phosphate + ADP + phosphate + H(+). (2) (R)-1-aminopropan-2-ol + adenosylcob(III)yrate + ATP = adenosylcob(III)inamide + ADP + phosphate + H(+)
- CobY, GTP:adenosylcobinamide-phosphate guanylyltransferase (COG2266; EC 2.7.7.62): MMP_RS04750 (WP_011170859.1, 202 aa)
  adenosylcob(III)inamide phosphate + GTP + H(+) = adenosylcob(III)inamide-GDP + diphosphate
- CobS, Cobalamin synthase CobS (adenosylcobinamide-GDP ribazoletransferase) (COG0368; EC 2.7.8.26): MMP_RS04865 (WP_011170882.1, 257 aa)
  (1) alpha-ribazole + adenosylcob(III)inamide-GDP = adenosylcob(III)alamin + GMP + H(+). (2) alpha-ribazole 5'-phosphate + adenosylcob(III)inamide-GDP = adenosylcob(III)alamin 5'-phosphate + GMP + H(+)
- SirB, Sirohydrochlorin ferrochelatase (COG2138; EC 4.99.1.3): MMP_RS00925 (WP_011170108.1, 144 aa)
  (1) Co-sirohydrochlorin + 2 H(+) = sirohydrochlorin + Co(2+). (2) Co-precorrin-2 + 3 H(+) = precorrin-2 + Co(2+)
- CbiG, Cobalt-precorrin 5A hydrolase (COG2073; EC 3.7.1.12): MMP_RS08180 (WP_011171535.1, 323 aa)
  Co-precorrin-5A + H2O = Co-precorrin-5B + acetaldehyde + H(+)
- CbiD, Cobalt-precorrin-5B methyltransferase (COG1903; EC 2.1.1.195): MMP_RS06195 (WP_011171147.1, 365 aa)
  Co-precorrin-5B + S-adenosyl-L-methionine = Co-precorrin-6A + S-adenosyl-L-homocysteine
- CobT, NaMN:DMB phosphoribosyltransferase (COG2038; EC 2.4.2.21): MMP_RS01800 (WP_011170282.1, 350 aa)
  5,6-dimethylbenzimidazole + nicotinate beta-D-ribonucleotide = alpha-ribazole 5'-phosphate + nicotinate + H(+)
Not found in this genome: CobB (COG1797), BtuR (COG2109), PduO (COG2096), CobU (COG2087), CbiK (COG4822), CbiZ (COG1865)
